Purine catabolism in Natranaerovirga hydrolytica DSM 24176
Subsystem of AGORA2 Natranaerovirga hydrolytica DSM 24176, a genome-scale metabolic model of Natranaerovirga hydrolytica DSM 24176, version 2.01. It holds 9 reactions and 11 genes.
Reactions are grouped by the subsystem they have in other AGORA2 strains.

reaction | equation | compartment | EC | gene rule | PMID
5aizc decarboxylase | 5-amino-1-(5-phospho-D-ribosyl)imidazole-4-carboxylate + H+ => 5-amino-1-(5-phospho-D-ribosyl)imidazole + CO2 | cytoplasm | 4.1.1.21 | (Natranaerovirga_hydrolytica_DSM_24176__.RAST.CDS.2202 and Natranaerovirga_hydrolytica_DSM_24176__.RAST.CDS.2201) or Natranaerovirga_hydrolytica_DSM_24176__.RAST.CDS.2201 or Natranaerovirga_hydrolytica_DSM_24176__.RAST.CDS.2202 | -
Purine-Nucleoside Phosphorylase (Deoxyadenosine) | 2-deoxyadenosine + phosphate <=> 2-Deoxy-D-ribose 1-phosphate + Adenine | cytoplasm | 2.4.2.1 | Natranaerovirga_hydrolytica_DSM_24176__.RAST.CDS.251 or Natranaerovirga_hydrolytica_DSM_24176__.RAST.CDS.2726 | -
Purine-Nucleoside Phosphorylase (Deoxyguanosine) | Deoxyguanosine + phosphate <=> 2-Deoxy-D-ribose 1-phosphate + Guanine | cytoplasm | 2.4.2.1, 2.4.2.4 | Natranaerovirga_hydrolytica_DSM_24176__.RAST.CDS.251 or Natranaerovirga_hydrolytica_DSM_24176__.RAST.CDS.2726 | -
Purine-Nucleoside Phosphorylase (Deoxyinosine) | Deoxyinosine + phosphate <=> 2-Deoxy-D-ribose 1-phosphate + Hypoxanthine | cytoplasm | 2.4.2.1, 2.4.2.4 | Natranaerovirga_hydrolytica_DSM_24176__.RAST.CDS.2726 or Natranaerovirga_hydrolytica_DSM_24176__.RAST.CDS.251 | -
Purine-Nucleoside Phosphorylase (Inosine) | Inosine + phosphate <=> Hypoxanthine + alpha-D-Ribose 1-phosphate | cytoplasm | 2.4.2.1, 2.4.2.15 | Natranaerovirga_hydrolytica_DSM_24176__.RAST.CDS.2726 or Natranaerovirga_hydrolytica_DSM_24176__.RAST.CDS.251 | -
Purine-Nucleoside Phosphorylase (Guanosine) | Guanosine + phosphate <=> Guanine + alpha-D-Ribose 1-phosphate | cytoplasm | 2.4.2.1, 2.4.2.15 | Natranaerovirga_hydrolytica_DSM_24176__.RAST.CDS.2726 or Natranaerovirga_hydrolytica_DSM_24176__.RAST.CDS.251 | -
Guanine Deaminase | Guanine + H2O + H+ => Ammonium + Xanthine | cytoplasm | 3.5.4.3 | Natranaerovirga_hydrolytica_DSM_24176__.RAST.CDS.40 | -
Xanthine phosphoribosyltransferase, reversible | Diphosphate + Xanthosine 5-phosphate <=> 5-Phospho-alpha-D-ribose 1-diphosphate + Xanthine | cytoplasm | 2.4.2.22, 2.4.2.8 | Natranaerovirga_hydrolytica_DSM_24176__.RAST.CDS.2566 or Natranaerovirga_hydrolytica_DSM_24176__.RAST.CDS.527 | -
Xanthine:NAD+ Oxidoreductase | H2O + NAD+ + Xanthine => H+ + NADH + Urate | cytoplasm | 1.17.1.4 | Natranaerovirga_hydrolytica_DSM_24176__.RAST.CDS.34 and (Natranaerovirga_hydrolytica_DSM_24176__.RAST.CDS.33 or Natranaerovirga_hydrolytica_DSM_24176__.RAST.CDS.42) and Natranaerovirga_hydrolytica_DSM_24176__.RAST.CDS.35 | -

Genes: Natranaerovirga_hydrolytica_DSM_24176__.RAST.CDS.2202, Natranaerovirga_hydrolytica_DSM_24176__.RAST.CDS.2201, Natranaerovirga_hydrolytica_DSM_24176__.RAST.CDS.40, Natranaerovirga_hydrolytica_DSM_24176__.RAST.CDS.251, Natranaerovirga_hydrolytica_DSM_24176__.RAST.CDS.2726, Natranaerovirga_hydrolytica_DSM_24176__.RAST.CDS.2566, Natranaerovirga_hydrolytica_DSM_24176__.RAST.CDS.527, Natranaerovirga_hydrolytica_DSM_24176__.RAST.CDS.34, Natranaerovirga_hydrolytica_DSM_24176__.RAST.CDS.33, Natranaerovirga_hydrolytica_DSM_24176__.RAST.CDS.42, Natranaerovirga_hydrolytica_DSM_24176__.RAST.CDS.35